Photosynthesis > photophosphorylation > chlororespiration > NADH dehydrogenase-like (NDH) complex > assembly and maintenance > assembly factor (CRR7)
Miscanthus sinensis, MapMan bin assignment (PLAZA 5.0)

Identifier: 1.1.8.1.6.6
Parent bin: Photosynthesis > photophosphorylation > chlororespiration > NADH dehydrogenase-like (NDH) complex > assembly and maintenance

Genes assigned to this bin (4):
Misin05G280000 Misin03G073500 Misin06G271200 Misin04G085400
